Pyridoxal 5'-phosphate biosynthesis in Kouleothrix aurantiaca

Class: Cofactor biosynthesis. Proteins placed by automatic annotation (unreviewed entries).

Member: pyridoxal 5'-phosphate synthase (glutamine hydrolyzing) (EC 4.3.3.6). Genes: pdxS (SE17_21535, A0A0P9DMR7)
  aldehydo-D-ribose 5-phosphate + D-glyceraldehyde 3-phosphate + L-glutamine = pyridoxal 5'-phosphate + L-glutamate + phosphate + 3 H2O + H(+) [RHEA:31507]
Member: pyridoxal 5'-phosphate synthase (glutamine hydrolyzing) (EC 4.3.3.6); glutaminase (EC 3.5.1.2). Genes: pdxT (SE17_21540, A0A0P9HAI6)
  aldehydo-D-ribose 5-phosphate + D-glyceraldehyde 3-phosphate + L-glutamine = pyridoxal 5'-phosphate + L-glutamate + phosphate + 3 H2O + H(+) [RHEA:31507]
  L-glutamine + H2O = L-glutamate + NH4(+) [RHEA:15889]
